Maco1
Organism: Rattus norvegicus (translated from human by orthology)
Identifier: Q4V7D3
Protein name: Macoilin

Regulation collected from pathway and interaction resources:
- Binding partners, no direction known: Smad9 [HPRD, SPIKE; PMID 15231748]